A KEGG organism pathway
Organism: Clavelina lepadiformis (light-bulb sea squirt) (Eukaryotes > Animals > other Chordates > Tunicates)
Derived from the reference map by orthology, which does not show that the pathway is active here.
Only part of this genome's gene assignments is listed here.

Reaction sequence 1 (genes listed for only part of it)
Step 1: Propanoyl-CoA <=> Propenoyl-CoA. Electron-transferring flavoprotein + Propanoyl-CoA <=> Reduced electron-transferring flavoprotein + Propenoyl-CoA (R04432, EC 1.3.8.1). Catalysed by butyryl-CoA dehydrogenase: 143465105.
Step 2: Propenoyl-CoA <=> 3-Hydroxypropionyl-CoA. 3-Hydroxypropionyl-CoA <=> Propenoyl-CoA + H2O (R03045, EC 4.2.1.17). Catalysed by enoyl-CoA hydratase: 143451497; enoyl-CoA hydratase / long-chain 3-hydroxyacyl-CoA dehydrogenase: 143450153.
Step 3: 3-Hydroxypropionyl-CoA => 3-Hydroxypropanoate. 3-Hydroxypropanoate + CoA <=> 3-Hydroxypropionyl-CoA + H2O (R03158, EC 3.1.2.4). Catalysed by 3-hydroxyisobutyryl-CoA hydrolase: 143468397.
Step 4: 3-Hydroxypropanoate <=> 3-Oxopropanoate. Reaction R01608.
Step 5: 3-Oxopropanoate => Acetyl-CoA. Reaction R00705 or R00706.

Reaction sequence 2 (genes listed for only part of it)
Step 1: Propanoyl-CoA => (S)-Methylmalonyl-CoA. ATP + Propanoyl-CoA + HCO3- <=> ADP + Orthophosphate + (S)-Methylmalonyl-CoA (R01859, EC 6.4.1.3). Catalysed by propionyl-CoA carboxylase alpha subunit: 143460573; propionyl-CoA carboxylase beta subunit: 143449296.
Step 2: (S)-Methylmalonyl-CoA <=> (R)-Methylmalonyl-CoA. Reaction R02765.
Step 3: (R)-Methylmalonyl-CoA <=> Succinyl-CoA (R00833, EC 5.4.99.2). Catalysed by methylmalonyl-CoA mutase: 143465367.

Further reactions
Propanoyl-CoA <=> Propionyladenylate. Propionyladenylate + CoA <=> AMP + Propanoyl-CoA (R00926, EC 6.2.1.17). Catalysed by propionyl-CoA synthetase: 143448906.
Propionyladenylate <=> Propanoate. ATP + Propanoate <=> Diphosphate + Propionyladenylate (R01354, EC 6.2.1.17). Catalysed by propionyl-CoA synthetase: 143448906.
Thiamin diphosphate + 2-Oxobutanoate => 2-(alpha-Hydroxypropyl)thiamine diphosphate. 2-Oxobutanoate + Thiamin diphosphate <=> 2-(alpha-Hydroxypropyl)thiamine diphosphate + CO2 (R10996, EC 1.2.4.4). Catalysed by 2-oxoisovalerate dehydrogenase E1 component subunit alpha: 143446094; 2-oxoisovalerate dehydrogenase E1 component subunit beta: 143464856.
2-(alpha-Hydroxypropyl)thiamine diphosphate + Enzyme N6-(lipoyl)lysine <=> Enzyme N6-(S-propyldihydrolipoyl)lysine + Thiamin diphosphate (R10997, EC 1.2.4.4). Catalysed by 2-oxoisovalerate dehydrogenase E1 component subunit alpha: 143446094; 2-oxoisovalerate dehydrogenase E1 component subunit beta: 143464856.
Enzyme N6-(S-propyldihydrolipoyl)lysine => Enzyme N6-(dihydrolipoyl)lysine + Propanoyl-CoA. Propanoyl-CoA + Enzyme N6-(dihydrolipoyl)lysine <=> CoA + Enzyme N6-(S-propyldihydrolipoyl)lysine (R10998, EC 2.3.1.168). Catalysed by 2-oxoisovalerate dehydrogenase E2 component (dihydrolipoyl transacylase): 143465059.
Enzyme N6-(dihydrolipoyl)lysine => Enzyme N6-(lipoyl)lysine. Enzyme N6-(dihydrolipoyl)lysine + NAD+ <=> Enzyme N6-(lipoyl)lysine + NADH + H+ (R07618, EC 1.8.1.4). Catalysed by dihydrolipoyl dehydrogenase: 143450721.
Acetyl-CoA => Malonyl-CoA. ATP + Acetyl-CoA + HCO3- <=> ADP + Orthophosphate + Malonyl-CoA (R00742, EC 6.4.1.2). Catalysed by acetyl-CoA carboxylase / biotin carboxylase 1: 143463535.
Malonyl-CoA => Acetyl-CoA. Malonyl-CoA <=> Acetyl-CoA + CO2 (R00233, EC 4.1.1.9). Catalysed by malonyl-CoA decarboxylase: 143460190.
(S)-Methylmalonyl-CoA => Propanoyl-CoA. (S)-Methylmalonyl-CoA <=> Propanoyl-CoA + CO2 (R00923, EC 4.1.1.-). Catalysed by ethylmalonyl-CoA/methylmalonyl-CoA decarboxylase: 143449560.
Succinate <=> Succinyl-CoA. GTP + Succinate + CoA <=> GDP + Orthophosphate + Succinyl-CoA (R00432, EC 6.2.1.4). Catalysed by succinyl-CoA synthetase alpha subunit: 143445146.
2-Hydroxybutanoic acid <=> 2-Oxobutanoate. 2-Hydroxybutanoic acid + NAD+ <=> 2-Oxobutanoate + NADH + H+ (R01000, EC 1.1.1.27). Catalysed by L-lactate dehydrogenase: 143469382.

Name of this pathway: Propanoate metabolism - Clavelina lepadiformis (light-bulb sea squirt)
KEGG pathway clep00640
Class: Metabolism > Carbohydrate metabolism
